MapMan bin: Cellular respiration > oxidative phosphorylation > NADH dehydrogenase complex > non-core modules
Species: Oryza sativa ssp. japonica
Database: MapMan bin assignment (PLAZA 5.0)
Identifier: 2.4.1.4
Parent bin: Cellular respiration > oxidative phosphorylation > NADH dehydrogenase complex
Child terms with annotated genes: Cellular respiration > oxidative phosphorylation > NADH dehydrogenase complex > non-core modules > alpha subcomplex (11); Cellular respiration > oxidative phosphorylation > NADH dehydrogenase complex > non-core modules > carbonic anhydrase component (gamma-CA) (3); Cellular respiration > oxidative phosphorylation > NADH dehydrogenase complex > non-core modules > component CAL (1); Cellular respiration > oxidative phosphorylation > NADH dehydrogenase complex > non-core modules > beta subcomplex (13); Cellular respiration > oxidative phosphorylation > NADH dehydrogenase complex > non-core modules > component NduFS4 (1); Cellular respiration > oxidative phosphorylation > NADH dehydrogenase complex > non-core modules > component NduFS5 (1); Cellular respiration > oxidative phosphorylation > NADH dehydrogenase complex > non-core modules > component NduFS6 (1); Cellular respiration > oxidative phosphorylation > NADH dehydrogenase complex > non-core modules > component NDUFC1 (1); Cellular respiration > oxidative phosphorylation > NADH dehydrogenase complex > non-core modules > component NDUFC2 (1); Cellular respiration > oxidative phosphorylation > NADH dehydrogenase complex > non-core modules > component P1 (1); Cellular respiration > oxidative phosphorylation > NADH dehydrogenase complex > non-core modules > component P2 (2)

Cellular respiration > oxidative phosphorylation > NADH dehydrogenase complex > non-core modules > alpha subcomplex (11):
LOC4324256 LOC4327033 LOC4331143 LOC4331914 LOC4332532 LOC4332639 LOC4335450 LOC4339127 LOC4339476 LOC4344058 LOC4349513

Cellular respiration > oxidative phosphorylation > NADH dehydrogenase complex > non-core modules > carbonic anhydrase component (gamma-CA) (3):
LOC4327904 LOC4344079 LOC4351619

Cellular respiration > oxidative phosphorylation > NADH dehydrogenase complex > non-core modules > component CAL (1):
LOC4329443

Cellular respiration > oxidative phosphorylation > NADH dehydrogenase complex > non-core modules > beta subcomplex (13):
LOC112939240, LOC4324435, LOC4324629, LOC4331499, LOC4337663, LOC4342058, LOC4345641, LOC4347427, LOC4349322, LOC4349491, LOC9271539, LOC9272419, Os07g0175750

Cellular respiration > oxidative phosphorylation > NADH dehydrogenase complex > non-core modules > component NduFS4 (1):
LOC4343746

Cellular respiration > oxidative phosphorylation > NADH dehydrogenase complex > non-core modules > component NduFS5 (1):
LOC4346289

Cellular respiration > oxidative phosphorylation > NADH dehydrogenase complex > non-core modules > component NduFS6 (1):
- LOC4344724 (NADH dehydrogenase [ubiquinone] iron-sulfur protein 6, mitochondrial)

Cellular respiration > oxidative phosphorylation > NADH dehydrogenase complex > non-core modules > component NDUFC1 (1):
LOC4347849

Cellular respiration > oxidative phosphorylation > NADH dehydrogenase complex > non-core modules > component NDUFC2 (1):
LOC4343303

Cellular respiration > oxidative phosphorylation > NADH dehydrogenase complex > non-core modules > component P1 (1):
LOC4333753

Cellular respiration > oxidative phosphorylation > NADH dehydrogenase complex > non-core modules > component P2 (2):
LOC4346313, LOC4347900
